# Butanoate metabolism - Marinithermus hydrothermalis
KEGG pathway mhd00650
Organism: Marinithermus hydrothermalis (Prokaryotes > Bacteria > Deinococcota > Marinithermus)
Genes are placed on KEGG's reference pathway by orthology. The organism may not use every step.
Class: Metabolism > Carbohydrate metabolism

GABA (gamma-Aminobutyrate) shunt (module M00027, partly present)
(1) L-Glutamate => 4-Aminobutanoate. Reaction R00261. No gene is listed for this step.
(2) 4-Aminobutanoate <=> Succinate semialdehyde. 4-Aminobutanoate + 2-Oxoglutarate <=> Succinate semialdehyde + L-Glutamate (R01648, EC 2.6.1.19). Catalysed by 4-aminobutyrate aminotransferase: Marky_1080.
(3) Succinate semialdehyde => Succinate. Succinate semialdehyde + NAD+ + H2O <=> Succinate + NADH + H+ (R00713, EC 1.2.1.16). Catalysed by succinate-semialdehyde dehydrogenase / glutarate-semialdehyde dehydrogenase: Marky_0935. Alternatively: Succinate semialdehyde + NADP+ + H2O <=> Succinate + NADPH + H+ (R00714, EC 1.2.1.16, 1.2.1.79). Catalysed by succinate-semialdehyde dehydrogenase / glutarate-semialdehyde dehydrogenase: Marky_0935.

Ketone body biosynthesis, acetyl-CoA => acetoacetate/3-hydroxybutyrate/acetone (module M00088, partly present)
(1) Acetyl-CoA <=> Acetoacetyl-CoA. 2 Acetyl-CoA <=> CoA + Acetoacetyl-CoA (R00238, EC 2.3.1.9). Catalysed by acetyl-CoA C-acetyltransferase: Marky_1055.
(2) Acetoacetyl-CoA + Acetyl-CoA => (S)-3-Hydroxy-3-methylglutaryl-CoA. Reaction R01978. No gene is listed for this step.
(3) (S)-3-Hydroxy-3-methylglutaryl-CoA => Acetoacetate + Acetyl-CoA. (S)-3-Hydroxy-3-methylglutaryl-CoA <=> Acetyl-CoA + Acetoacetate (R01360, EC 4.1.3.4). Catalysed by hydroxymethylglutaryl-CoA lyase: Marky_0917.
(4) Acetoacetate <=> (R)-3-Hydroxybutanoate. (R)-3-Hydroxybutanoate + NAD+ <=> Acetoacetate + NADH + H+ (R01361, EC 1.1.1.30). Catalysed by 3-hydroxybutyrate dehydrogenase: Marky_0025.
(5) From the product of step 3: Acetoacetate => Acetone. Reaction R01366. No gene is listed for this step.

Further reactions
* Succinate <=> Fumarate. Quinone + Succinate <=> Hydroquinone + Fumarate (R02164, EC 1.3.5.1). Catalysed by succinate dehydrogenase flavoprotein subunit: Marky_1616; succinate dehydrogenase iron-sulfur subunit: Marky_1615; succinate dehydrogenase cytochrome b subunit: Marky_1618; succinate dehydrogenase membrane anchor subunit: Marky_1617.
* (R)-Malate <=> Pyruvate. (R)-Malate + NAD+ <=> Pyruvate + CO2 + NADH + H+ (R00215, EC 1.1.1.83). Catalysed by tartrate dehydrogenase/decarboxylase / D-malate dehydrogenase: Marky_0946.
* Pyruvate => (S)-2-Acetolactate. (S)-2-Acetolactate + CO2 <=> 2 Pyruvate (R00226, EC 2.2.1.6). Catalysed by acetolactate synthase I/II/III large subunit: Marky_0956; acetolactate synthase I/III small subunit: Marky_0957.
* Pyruvate => Acetyl-CoA. 2 Reduced ferredoxin + Acetyl-CoA + CO2 + 2 H+ <=> 2 Oxidized ferredoxin + Pyruvate + CoA (R01196, EC 1.2.7.11). Catalysed by 2-oxoglutarate/2-oxoacid ferredoxin oxidoreductase subunit alpha: Marky_0697; 2-oxoglutarate/2-oxoacid ferredoxin oxidoreductase subunit beta: Marky_0696.
* Butanoyl-CoA <=> Butanoylphosphate. Butanoyl-CoA + Orthophosphate <=> CoA + Butanoylphosphate (R01174, EC 2.3.1.19). Catalysed by phosphate butyryltransferase: Marky_1487.
* Butanoic acid <=> Butanoylphosphate. ATP + Butanoic acid <=> ADP + Butanoylphosphate (R01688, EC 2.7.2.7). Catalysed by butyrate kinase: Marky_1486.
* Crotonoyl-CoA <=> (S)-3-Hydroxybutanoyl-CoA. (S)-3-Hydroxybutanoyl-CoA <=> Crotonoyl-CoA + H2O (R03026, EC 4.2.1.150, 4.2.1.17). Catalysed by enoyl-CoA hydratase: Marky_1278; short-chain-enoyl-CoA hydratase: Marky_0923.
* (S)-3-Hydroxybutanoyl-CoA <=> Acetoacetyl-CoA. (S)-3-Hydroxybutanoyl-CoA + NAD+ <=> Acetoacetyl-CoA + NADH + H+ (R01975, EC 1.1.1.35). Catalysed by 3-hydroxyacyl-CoA dehydrogenase: Marky_1387.
* (S)-3-Hydroxybutanoyl-CoA <=> Acetoacetyl-CoA. (S)-3-Hydroxybutanoyl-CoA + NADP+ <=> Acetoacetyl-CoA + NADPH + H+ (R01976, EC 1.1.1.157). Catalysed by 3-hydroxybutyryl-CoA dehydrogenase: Marky_0879, Marky_1267.
* (R)-3-Hydroxybutanoyl-CoA <=> Crotonoyl-CoA. (R)-3-Hydroxybutanoyl-CoA <=> Crotonoyl-CoA + H2O (R03027, EC 4.2.1.55). Catalysed by 3-hydroxybutyryl-CoA dehydratase: Marky_2148.

Compounds on the reference map, across all species
Pyruvate; Acetyl-CoA; L-Glutamate; 2-Oxoglutarate; Succinate; Succinyl-CoA; Fumarate; Methanol; Butanoyl-CoA; Acetoacetate; Acetone; Succinate semialdehyde; Butanoic acid; Acetoacetyl-CoA; 4-Aminobutanoate; (S)-3-Hydroxy-3-methylglutaryl-CoA; (R)-Malate; Diacetyl; (R)-Acetoin; Crotonoyl-CoA; 4-Hydroxybutanoic acid; (R)-3-Hydroxybutanoate; (S)-3-Hydroxybutanoyl-CoA; Maleic acid; Butanal; (S)-Acetoin; Propan-2-ol; Vinylacetyl-CoA; Glutaconyl-1-CoA; Butanoylphosphate; 2-Hydroxyglutarate; (R,R)-Butane-2,3-diol; (S,S)-Butane-2,3-diol; 2-Hydroxyglutaryl-CoA; (R)-3-Hydroxybutanoyl-CoA; (R)-3-((R)-3-Hydroxybutanoyloxy)butanoate; (S)-2-Acetolactate; 1-Butanol; Poly-beta-hydroxybutyrate; 3-Butynoate; 3-Butyn-1-al; 3-Butyn-1-ol; 4-Hydroxybutyryl-CoA; Methyl acetate; meso-2,3-Butanediol; Propane; Butane

Related pathways
* Glycolysis / Gluconeogenesis; Citrate cycle (TCA cycle); Alanine, aspartate and glutamate metabolism; Arginine and proline metabolism; Pyruvate metabolism; Vitamin B6 metabolism
